Organism: Pseudooceanicola albus. Proteins placed by automatic annotation (unreviewed entries).

Member: glycerol-3-phosphate dehydrogenase [NAD(P)(+)] (EC 1.1.1.94); glycerol-3-phosphate dehydrogenase (NAD(+)) (EC 1.1.1.8). Genes: gpsA (GR170_19455, A0A6L7G8X3), gpsA (GR170_22305, A0A6L7GA51)
  sn-glycerol 3-phosphate + NAD(+) = dihydroxyacetone phosphate + NADH + H(+) [RHEA:11092]
  sn-glycerol 3-phosphate + NADP(+) = dihydroxyacetone phosphate + NADPH + H(+) [RHEA:11096]

Pathway: glycerophospholipid metabolism (membrane lipid metabolism) in Pseudooceanicola albus.
